Organism: Erigeron canadensis
Source: MapMan bin assignment (PLAZA 5.0)

Terpenoids (136):
ECA150G0012, ECA232G0651, ECA232G0769, ECA232G0787, ECA232G0993, ECA232G1874, ECA232G2017, ECA232G3294, ECA232G3664, ECA232G4060, ECA232G4229, ECA232G4402, ECA233G0389, ECA233G1039, ECA233G1247, ECA233G1666, ECA233G1809, ECA233G1828, ECA233G1866, ECA233G2015, ECA233G2239, ECA233G2440, ECA233G2833, ECA233G3103, ECA233G3739,
ECA233G3882, ECA233G4063, ECA233G4220, ECA233G4327, ECA233G4387, ECA233G5015, ECA233G5222, ECA233G5258, ECA233G5293, ECA233G6046, ECA234G0280, ECA234G0494, ECA234G0692, ECA234G1121, ECA234G1427, ECA234G1456, ECA234G2490, ECA234G2741, ECA234G2922, ECA234G3386, ECA234G3403, ECA236G0098, ECA236G0186, ECA236G0238, ECA236G1248,
ECA236G1736, ECA236G1841, ECA236G2010, ECA236G2534, ECA236G2743, ECA236G2751, ECA236G4544, ECA236G4661, ECA238G0073, ECA238G0341, ECA238G0580, ECA238G0717, ECA238G1720, ECA238G1886, ECA238G2565, ECA238G2733, ECA238G3407, ECA238G3564, ECA238G3835, ECA238G4204, ECA238G4260, ECA238G4788, ECA240G0026, ECA240G0040, ECA240G0227,
ECA240G0559, ECA240G0579, ECA240G0751, ECA240G0799, ECA240G1345, ECA240G2051, ECA240G2539, ECA240G3281, ECA240G3913, ECA246G0237, ECA246G0302, ECA246G0516, ECA246G0578, ECA246G1187, ECA246G1230, ECA246G1234, ECA246G2152, ECA246G2228, ECA246G2703, ECA246G2861, ECA246G3075, ECA246G3245, ECA246G3267, ECA246G3990, ECA246G4238,
ECA246G4607, ECA246G4737, ECA246G5175, ECA246G5210, ECA246G5215, ECA247G0261, ECA247G0402, ECA247G0426, ECA247G0804, ECA247G0877, ECA247G1270, ECA247G1631, ECA247G1776, ECA247G1993, ECA247G2344, ECA247G2379, ECA247G2726, ECA247G2773, ECA247G2800, ECA247G3171, ECA247G3502, ECA247G3548, ECA247G3818, ECA247G4049, ECA248G0479,
ECA248G1082, ECA248G1153, ECA248G1435, ECA248G1731, ECA248G1738, ECA248G2497, ECA248G2645, ECA248G2999, ECA248G3085, ECA248G3558, ECA248G3681

Phenolics (80):
ECA232G0783, ECA232G1190, ECA232G1581, ECA232G3518, ECA232G3631, ECA232G3724, ECA232G3878, ECA232G4190, ECA233G0081, ECA233G1168, ECA233G2954, ECA233G3222, ECA233G3418, ECA233G4826, ECA233G5114, ECA233G5667, ECA233G6263, ECA234G0144, ECA234G1241, ECA234G1274, ECA234G2362, ECA234G2830, ECA234G2915, ECA234G4748, ECA236G0117,
ECA236G0383, ECA236G0531, ECA236G0586, ECA236G0815, ECA236G1004, ECA236G2580, ECA236G2838, ECA236G2975, ECA236G3174, ECA236G3326, ECA236G3854, ECA236G4037, ECA236G4196, ECA236G4474, ECA238G0235, ECA238G0276, ECA238G2076, ECA238G2122, ECA238G2542, ECA238G3101, ECA238G3831, ECA238G4252, ECA238G4294, ECA238G4410, ECA238G4591,
ECA240G0899, ECA240G2246, ECA240G2448, ECA240G2503, ECA240G4024, ECA240G4446, ECA246G1129, ECA246G1375, ECA246G1555, ECA246G3093, ECA246G3181, ECA246G3734, ECA246G4005, ECA246G4262, ECA247G0658, ECA247G0920, ECA247G1287, ECA247G1701, ECA247G1884, ECA247G2055, ECA247G2503, ECA247G3353, ECA247G3375, ECA247G3482, ECA247G3767,
ECA247G4073, ECA247G4125, ECA248G0110, ECA248G3943, ECA285G0011

Betaines (2):
ECA232G3153, ECA236G3875

MapMan bin: Secondary metabolism
Identifier: 9
Child terms with annotated genes: Secondary metabolism > terpenoids (136); Secondary metabolism > phenolics (80); Secondary metabolism > betaines (2)
